A KEGG organism pathway
Organism: Acinetobacter dispersus (Prokaryotes > Bacteria > other Gammaproteobacteria > Acinetobacter)
Projected from a reference pathway through KEGG orthologs, so not all of it need apply to this organism.
Only part of this genome's gene assignments is listed here.

Genes:
  FPL17_15850: phospho-N-acetylmuramoyl-pentapeptide-transferase [K01000; EC 2.7.8.13]
  alr (FPL17_07795): alanine racemase [K01775; EC 5.1.1.1]
  ddlA (FPL17_15040): D-alanine--D-alanine ligase [K01921; EC 6.3.2.4]
  FPL17_15115: D-alanine--D-alanine ligase [K01921; EC 6.3.2.4]
  FPL17_15845: UDP-N-acetylmuramoyl-tripeptide--D-alanyl-D-alanine ligase [K01929; EC 6.3.2.10]
  murG (FPL17_15105): undecaprenyldiphospho-muramoylpentapeptide beta-N-acetylglucosaminyltransferase [K02563; EC 2.4.1.227]

This pathway is Vancomycin resistance - Acinetobacter dispersus.
KEGG pathway ads01502
Class: Human Diseases > Drug resistance: antimicrobial
